Pathway: Porphyrin metabolism - Streptomyces fungicidicus
KEGG pathway sfug00860
Organism: Streptomyces fungicidicus (Prokaryotes > Bacteria > Actinomycetota > Streptomyces)
Derived from the reference map by orthology, which does not show that the pathway is active here.
Class: Metabolism > Metabolism of cofactors and vitamins

Porphyrins are a group of chemical compounds with the backbone ring structure consisting of four linked pyrrole units. Metal complexes of porphyrins, as well as those of corrinoids with the one-carbon shorter ring structure, play important biological roles. They include iron-containing heme, magnesium-containing chlorophyll, nickel-containing coenzyme F430 and cobalt-containing cobamide (such as vitamin B12 coenzyme) as shown in this map.

Heme biosynthesis, plants and bacteria, glutamate => heme (module M00121, complete in this genome)
Step 1: L-Glutamate => L-Glutamyl-tRNA(Glu). tRNA(Glu) + L-Glutamate + ATP <=> L-Glutamyl-tRNA(Glu) + Diphosphate + AMP (R05578, EC 6.1.1.17). Catalysed by glutamyl-tRNA synthetase: CNQ36_27925.
Step 2: L-Glutamyl-tRNA(Glu) => (S)-4-Amino-5-oxopentanoate. L-Glutamyl-tRNA(Glu) + NADPH + H+ <=> (S)-4-Amino-5-oxopentanoate + tRNA(Glu) + NADP+ (R04109, EC 1.2.1.70). Catalysed by glutamyl-tRNA reductase: CNQ36_19815.
Step 3: (S)-4-Amino-5-oxopentanoate => 5-Aminolevulinate. 5-Aminolevulinate <=> (S)-4-Amino-5-oxopentanoate (R02272, EC 5.4.3.8). Catalysed by glutamate-1-semialdehyde 2,1-aminomutase: hemL (CNQ36_20070), CNQ36_29555.
Step 4: 5-Aminolevulinate => Porphobilinogen. 2 5-Aminolevulinate <=> Porphobilinogen + 2 H2O (R00036, EC 4.2.1.24). Catalysed by porphobilinogen synthase: CNQ36_19890.
Step 5: Porphobilinogen => Hydroxymethylbilane. 4 Porphobilinogen + H2O <=> Hydroxymethylbilane + 4 Ammonia (R00084, EC 2.5.1.61). Catalysed by hydroxymethylbilane synthase: hemC (CNQ36_32290), CNQ36_19820.
Step 6: Hydroxymethylbilane => Uroporphyrinogen III. Hydroxymethylbilane <=> Uroporphyrinogen III + H2O (R03165, EC 4.2.1.75). Catalysed by uroporphyrinogen-III synthase: CNQ36_13420; uroporphyrinogen III methyltransferase / synthase: CNQ36_19825.
Step 7: Uroporphyrinogen III => Coproporphyrinogen III. Uroporphyrinogen III <=> Coproporphyrinogen III + 4 CO2 (R03197, EC 4.1.1.37). Catalysed by uroporphyrinogen decarboxylase: CNQ36_25550.
Step 8: Coproporphyrinogen III => Protoporphyrinogen IX. Coproporphyrinogen III + 2 S-Adenosyl-L-methionine <=> Protoporphyrinogen IX + 2 CO2 + 2 L-Methionine + 2 5'-Deoxyadenosine (R06895, EC 1.3.98.3). Catalysed by oxygen-independent coproporphyrinogen III oxidase: CNQ36_32645.
Step 9: Protoporphyrinogen IX => Protoporphyrin. Protoporphyrinogen IX + 3 Oxygen <=> Protoporphyrin + 3 Hydrogen peroxide (R03222, EC 1.3.3.4). Catalysed by protoporphyrinogen/coproporphyrinogen III oxidase: hemG (CNQ36_25715). Alternatively: Protoporphyrinogen IX + 3 Quinone <=> Protoporphyrin + 3 Hydroquinone (R09489, EC 1.3.5.3). Catalysed by menaquinone-dependent protoporphyrinogen oxidase: CNQ36_31575, CNQ36_33480.
Step 10: Protoporphyrin => Heme. Protoporphyrin + Fe2+ <=> Heme + 2 H+ (R00310, EC 4.98.1.1). Catalysed by protoporphyrin/coproporphyrin ferrochelatase: CNQ36_29235.

Cobalamin biosynthesis, cobyrinate a,c-diamide => cobalamin (module M00122, complete in this genome)
Step 1: Cob(II)yrinate a,c diamide => Adenosyl cobyrinate a,c diamide. 2 ATP + 2 Cob(II)yrinate a,c diamide + [Reduced NADPH---hemoprotein reductase] <=> 2 Triphosphate + 2 Adenosyl cobyrinate a,c diamide + [Oxidized NADPH---hemoprotein reductase] (R12184, EC 2.5.1.17). Catalysed by cob(I)alamin adenosyltransferase: CNQ36_24510; cob(I)alamin adenosyltransferase: cobO (CNQ36_07975).
Step 2: Adenosyl cobyrinate a,c diamide => Adenosyl cobyrinate hexaamide. Adenosyl cobyrinate a,c diamide + 4 L-Glutamine + 4 ATP + 4 H2O <=> Adenosyl cobyrinate hexaamide + 4 L-Glutamate + 4 Orthophosphate + 4 ADP (R05225, EC 6.3.5.10). Catalysed by adenosylcobyric acid synthase: CNQ36_07960.
Step 3: Adenosyl cobyrinate hexaamide => Adenosyl cobinamide. ATP + Adenosyl cobyrinate hexaamide + (R)-1-Aminopropan-2-ol <=> ADP + Orthophosphate + Adenosyl cobinamide (R07302, EC 6.3.1.10). Catalysed by adenosylcobinamide-phosphate synthase: CNQ36_07955.
Step 4: Adenosyl cobinamide => Adenosyl cobinamide phosphate. Adenosyl cobinamide + ATP <=> Adenosyl cobinamide phosphate + ADP (R05221, EC 2.7.1.156). Catalysed by adenosylcobinamide kinase / adenosylcobinamide-phosphate guanylyltransferase: CNQ36_09685. Alternatively: Adenosyl cobinamide + GTP <=> Adenosyl cobinamide phosphate + GDP (R06558, EC 2.7.1.156). Catalysed by adenosylcobinamide kinase / adenosylcobinamide-phosphate guanylyltransferase: CNQ36_09685.
  Alternative to steps 3-4: Adenosyl cobyrinate hexaamide => Adenosyl cobinamide phosphate. Adenosyl cobyrinate hexaamide + D-1-Aminopropan-2-ol O-phosphate + ATP <=> Adenosyl cobinamide phosphate + ADP + Orthophosphate (R06529, EC 6.3.1.10). Catalysed by adenosylcobinamide-phosphate synthase: CNQ36_07955.
Step 5: Adenosyl cobinamide phosphate => Adenosine-GDP-cobinamide. Adenosyl cobinamide phosphate + GTP <=> Adenosine-GDP-cobinamide + Diphosphate (R05222, EC 2.7.7.62). Catalysed by adenosylcobinamide kinase / adenosylcobinamide-phosphate guanylyltransferase: CNQ36_09685.
Step 6: New starting compound: Dimethylbenzimidazole => N1-(5-Phospho-alpha-D-ribosyl)-5,6-dimethylbenzimidazole. Nicotinate D-ribonucleotide + Dimethylbenzimidazole <=> Nicotinate + N1-(5-Phospho-alpha-D-ribosyl)-5,6-dimethylbenzimidazole + H+ (R04148, EC 2.4.2.21). Catalysed by nicotinate-nucleotide--dimethylbenzimidazole phosphoribosyltransferase: CNQ36_06445, cobT (CNQ36_09695).
Step 7: N1-(5-Phospho-alpha-D-ribosyl)-5,6-dimethylbenzimidazole => alpha-Ribazole. N1-(5-Phospho-alpha-D-ribosyl)-5,6-dimethylbenzimidazole + H2O <=> alpha-Ribazole + Orthophosphate (R04594, EC 3.1.3.73). Catalysed by ribonuclease H / adenosylcobalamin/alpha-ribazole phosphatase: CNQ36_10515.
Step 8: Adenosine-GDP-cobinamide + alpha-Ribazole => Cobamide coenzyme. Cobamide coenzyme + GMP <=> Adenosine-GDP-cobinamide + alpha-Ribazole (R05223, EC 2.7.8.26). Catalysed by adenosylcobinamide-GDP ribazoletransferase: CNQ36_09705.

Heme biosynthesis, bacteria, glutamyl-tRNA => coproporphyrin III => heme (module M00926, complete in this genome)
Step 1: L-Glutamyl-tRNA(Glu) => (S)-4-Amino-5-oxopentanoate. Reaction R04109 (CNQ36_19815), as in step 2 of module M00121.
Step 2: (S)-4-Amino-5-oxopentanoate => 5-Aminolevulinate. Reaction R02272 (hemL, CNQ36_29555), as in step 3 of module M00121.
Step 3: 5-Aminolevulinate => Porphobilinogen. Reaction R00036 (CNQ36_19890), as in step 4 of module M00121.
Step 4: Porphobilinogen => Hydroxymethylbilane. Reaction R00084 (hemC, CNQ36_19820), as in step 5 of module M00121.
Step 5: Hydroxymethylbilane => Uroporphyrinogen III. Reaction R03165 (CNQ36_13420, CNQ36_19825), as in step 6 of module M00121.
Step 6: Uroporphyrinogen III => Coproporphyrinogen III. Reaction R03197 (CNQ36_25550), as in step 7 of module M00121.
Step 7: Coproporphyrinogen III => Coproporphyrin III. Coproporphyrinogen III + 3 Oxygen <=> Coproporphyrin III + 3 Hydrogen peroxide (R04178, EC 1.3.3.15). Catalysed by protoporphyrinogen/coproporphyrinogen III oxidase: hemG.
Step 8: Coproporphyrin III => Fe-coproporphyrin III. Fe-coproporphyrin III + 2 H+ <=> Coproporphyrin III + Fe2+ (R11329, EC 4.99.1.9). Catalysed by protoporphyrin/coproporphyrin ferrochelatase: CNQ36_29235.
Step 9: Fe-coproporphyrin III => Heme. Fe-coproporphyrin III + 2 Hydrogen peroxide <=> Heme + 2 CO2 + 4 H2O (R11522, EC 1.3.98.5). Catalysed by hydrogen peroxide-dependent heme synthase: CNQ36_25720.

Siroheme biosynthesis, glutamyl-tRNA => siroheme (module M00846, complete in this genome)
Step 1: L-Glutamyl-tRNA(Glu) => (S)-4-Amino-5-oxopentanoate. Reaction R04109 (CNQ36_19815), as in step 2 of module M00121.
Step 2: (S)-4-Amino-5-oxopentanoate => 5-Aminolevulinate. Reaction R02272 (hemL, CNQ36_29555), as in step 3 of module M00121.
Step 3: 5-Aminolevulinate => Porphobilinogen. Reaction R00036 (CNQ36_19890), as in step 4 of module M00121.
Step 4: Porphobilinogen => Hydroxymethylbilane. Reaction R00084 (hemC, CNQ36_19820), as in step 5 of module M00121.
Step 5: Hydroxymethylbilane => Uroporphyrinogen III. Reaction R03165 (CNQ36_13420, CNQ36_19825), as in step 6 of module M00121.
Step 6: Uroporphyrinogen III => Precorrin 2. 2 S-Adenosyl-L-methionine + Uroporphyrinogen III <=> 2 S-Adenosyl-L-homocysteine + Precorrin 2 (R03194, EC 2.1.1.107). Catalysed by uroporphyrin-III C-methyltransferase / precorrin-2 dehydrogenase / sirohydrochlorin ferrochelatase: cobA (CNQ36_06440); uroporphyrinogen III methyltransferase / synthase: CNQ36_19825.
Step 7: Precorrin 2 => Sirohydrochlorin. Precorrin 2 + NAD+ <=> Sirohydrochlorin + NADH + H+ (R03947, EC 1.3.1.76). Catalysed by uroporphyrin-III C-methyltransferase / precorrin-2 dehydrogenase / sirohydrochlorin ferrochelatase: cobA.
Step 8: Sirohydrochlorin => Siroheme. Siroheme + 2 H+ <=> Fe2+ + Sirohydrochlorin (R02864, EC 4.99.1.4). Catalysed by uroporphyrin-III C-methyltransferase / precorrin-2 dehydrogenase / sirohydrochlorin ferrochelatase: cobA.

Cobalamin biosynthesis, anaerobic, uroporphyrinogen III => sirohydrochlorin => cobyrinate a,c-diamide (module M00924, partly present)
Step 1: Uroporphyrinogen III => Precorrin 2. Reaction R03194 (cobA, CNQ36_19825), as in step 6 of module M00846.
Step 2: Precorrin 2 => Sirohydrochlorin. Reaction R03947 (cobA), as in step 7 of module M00846.
Step 3: Sirohydrochlorin => Cobalt-sirohydrochlorin. Sirohydrochlorin + Cobalt ion <=> Cobalt-sirohydrochlorin + 2 H+ (R05807, EC 4.99.1.3). Catalysed by sirohydrochlorin cobaltochelatase: CNQ36_08015.
Step 4: Cobalt-sirohydrochlorin => Cobalt-factor III. Cobalt-sirohydrochlorin + S-Adenosyl-L-methionine <=> Cobalt-factor III + S-Adenosyl-L-homocysteine (R05808, EC 2.1.1.151). Catalysed by precorrin-2/cobalt-factor-2 C20-methyltransferase: cobI (CNQ36_07985).
Step 5: Cobalt-factor III => Cobalt-precorrin 4. S-Adenosyl-L-methionine + Cobalt-factor III + Reduced acceptor <=> S-Adenosyl-L-homocysteine + Cobalt-precorrin 4 + Acceptor (R11580, EC 2.1.1.272). Catalysed by cobalt-precorrin 5A hydrolase / cobalt-factor III methyltransferase / precorrin-3B C17-methyltransferase: cobJ (CNQ36_08005).
Step 6: Cobalt-precorrin 4 => Cobalt-precorrin 5A. Cobalt-precorrin 4 + S-Adenosyl-L-methionine <=> Cobalt-precorrin 5A + S-Adenosyl-L-homocysteine (R05810, EC 2.1.1.271). Catalysed by precorrin-4/cobalt-precorrin-4 C11-methyltransferase: cobM (CNQ36_07995).
Step 7: Cobalt-precorrin 5A => Cobalt-precorrin 5B. Cobalt-precorrin 5A + H2O <=> Cobalt-precorrin 5B + Acetaldehyde (R07772, EC 3.7.1.12). Catalysed by cobalt-precorrin 5A hydrolase / cobalt-factor III methyltransferase / precorrin-3B C17-methyltransferase: cobJ.
Step 8: Cobalt-precorrin 5B => Cobalt-precorrin 6. Reaction R07773. No gene is listed for this step.
Step 9: Cobalt-precorrin 6 => Cobalt-dihydro-precorrin 6. Cobalt-precorrin 6 + NADH + H+ <=> Cobalt-dihydro-precorrin 6 + NAD+ (R05812, EC 1.3.1.106). Catalysed by precorrin-6A/cobalt-precorrin-6A reductase: CNQ36_03850.
Step 10: Cobalt-dihydro-precorrin 6 => Cobalt-precorrin 7. Cobalt-dihydro-precorrin 6 + S-Adenosyl-L-methionine <=> Cobalt-precorrin 7 + S-Adenosyl-L-homocysteine + CO2 (R07774, EC 2.1.1.196). Catalysed by precorrin-6B C5,15-methyltransferase / cobalt-precorrin-6B C5,C15-methyltransferase: cbiE (CNQ36_06450), CNQ36_08000.
Step 11: Cobalt-precorrin 7 => Cobalt-precorrin 8. Cobalt-precorrin 7 + S-Adenosyl-L-methionine <=> Cobalt-precorrin 8 + S-Adenosyl-L-homocysteine (R07775, EC 2.1.1.289). Catalysed by precorrin-6B C5,15-methyltransferase / cobalt-precorrin-6B C5,C15-methyltransferase: cbiE, CNQ36_08000.
Step 12: Cobalt-precorrin 8 <=> Cobyrinate (R05814, EC 5.4.99.60). Catalysed by precorrin-8X/cobalt-precorrin-8 methylmutase: CNQ36_08010.
Step 13: Cobyrinate => Cob(II)yrinate a,c diamide. Cobyrinate + 2 L-Glutamine + 2 ATP + 2 H2O <=> Cob(II)yrinate a,c diamide + 2 L-Glutamate + 2 ADP + 2 Orthophosphate (R05815, EC 6.3.5.11). Catalysed by cobyrinic acid a,c-diamide synthase: CNQ36_07980.

Cobalamin biosynthesis, aerobic, uroporphyrinogen III => precorrin 2 => cobyrinate a,c-diamide (module M00925, partly present)
Step 1: Uroporphyrinogen III => Precorrin 2. Reaction R03194 (cobA, CNQ36_19825), as in step 6 of module M00846.
Step 2: Precorrin 2 => Precorrin 3A. S-Adenosyl-L-methionine + Precorrin 2 <=> S-Adenosyl-L-homocysteine + Precorrin 3A + H+ (R03948, EC 2.1.1.130). Catalysed by precorrin-2/cobalt-factor-2 C20-methyltransferase: cobI.
Step 3: Precorrin 3A => Precorrin 3B. Reaction R05217. No gene is listed for this step.
Step 4: Precorrin 3B => Precorrin 4. S-Adenosyl-L-methionine + Precorrin 3B <=> S-Adenosyl-L-homocysteine + Precorrin 4 (R05180, EC 2.1.1.131). Catalysed by cobalt-precorrin 5A hydrolase / cobalt-factor III methyltransferase / precorrin-3B C17-methyltransferase: cobJ.
Step 5: Precorrin 4 => Precorrin 5. S-Adenosyl-L-methionine + Precorrin 4 <=> S-Adenosyl-L-homocysteine + Precorrin 5 (R05181, EC 2.1.1.133). Catalysed by precorrin-4/cobalt-precorrin-4 C11-methyltransferase: cobM.
Step 6: Precorrin 5 => Precorrin 6X. Precorrin 6X + Acetate + S-Adenosyl-L-homocysteine <=> Precorrin 5 + S-Adenosyl-L-methionine + H2O (R05219, EC 2.1.1.152). Catalysed by precorrin-6A synthase: cobF (CNQ36_03845).
Step 7: Precorrin 6X => Precorrin 6Y. Precorrin 6Y + NADP+ <=> Precorrin 6X + NADPH + H+ (R05150, EC 1.3.1.54). Catalysed by precorrin-6A/cobalt-precorrin-6A reductase: CNQ36_03850.
Step 8: Precorrin 6Y => Precorrin 8X. 2 S-Adenosyl-L-methionine + Precorrin 6Y <=> 2 S-Adenosyl-L-homocysteine + Precorrin 8X + CO2 (R05149, EC 2.1.1.132). Catalysed by precorrin-6B C5,15-methyltransferase / cobalt-precorrin-6B C5,C15-methyltransferase: cbiE, CNQ36_08000.
Step 9: Precorrin 8X <=> Hydrogenobyrinate (R05177, EC 5.4.99.61). Catalysed by precorrin-8X/cobalt-precorrin-8 methylmutase: CNQ36_08010.
Step 10: Hydrogenobyrinate => Hydrogenobyrinate a,c diamide. Hydrogenobyrinate + 2 L-Glutamine + 2 ATP + 2 H2O <=> Hydrogenobyrinate a,c diamide + 2 Orthophosphate + 2 L-Glutamate + 2 ADP (R05224, EC 6.3.5.9). Catalysed by cobyrinic acid a,c-diamide synthase: CNQ36_07980.
Step 11: Hydrogenobyrinate a,c diamide => Cob(II)yrinate a,c diamide. Hydrogenobyrinate a,c diamide + Cobalt ion + ATP + H2O <=> Cob(II)yrinate a,c diamide + Orthophosphate + ADP + H+ (R05227, EC 6.6.1.2). Catalysed by cobaltochelatase CobN: CNQ36_07965.

Further reactions
  Cob(I)yrinate a,c diamide => Adenosyl cobyrinate a,c diamide. Cob(I)yrinate a,c diamide + ATP <=> Adenosyl cobyrinate a,c diamide + Triphosphate (R05220, EC 2.5.1.17). Catalysed by cob(I)alamin adenosyltransferase: CNQ36_24510; cob(I)alamin adenosyltransferase: cobO.
  Uroporphyrinogen I => Coproporphyrinogen I. Uroporphyrinogen I <=> Coproporphyrinogen I + 4 CO2 (R04972, EC 4.1.1.37). Catalysed by uroporphyrinogen decarboxylase: CNQ36_25550.
  Protoporphyrin => Magnesium protoporphyrin. ATP + Protoporphyrin + Magnesium cation + H2O <=> ADP + Orthophosphate + Magnesium protoporphyrin + 2 H+ (R03877, EC 6.6.1.1). Catalysed by magnesium chelatase subunit D: CNQ36_07970.
  Fe2+ => Fe3+. Oxygen + 4 Fe2+ + 4 H+ <=> 4 Fe3+ + 2 H2O (R00078, EC 1.16.3.1). Catalysed by bacterioferritin: bfr (CNQ36_09425).
  Biliverdin => Bilirubin. Bilirubin + Oxidised coenzyme F420-(gamma-Glu)n <=> Biliverdin + Reduced coenzyme F420-(gamma-Glu)n (R12481, EC 1.3.98.-). Catalysed by F420H(2)-dependent biliverdin reductase: CNQ36_18560.
  Heme => Heme O. Heme + H2O + trans,trans-Farnesyl diphosphate <=> Heme O + Diphosphate (R07411, EC 2.5.1.141). Catalysed by heme o synthase: CNQ36_08395.
  Heme O => Heme A. Heme O + H2O + 2 Acceptor <=> Heme A + 2 Reduced acceptor (R07412, EC 1.17.99.9). Catalysed by heme a synthase: CNQ36_08375.
  Heme => Biliverdin + Fe2+. Heme + 6 Reduced ferredoxin + 3 Oxygen + 6 H+ <=> Biliverdin + Fe2+ + CO + 6 Oxidized ferredoxin + 3 H2O (R11579, EC 1.14.15.20). Catalysed by heme oxygenase (biliverdin-producing, ferredoxin): CNQ36_10065.
  Cob(I)alamin => Cobamide coenzyme. ATP + Cob(I)alamin <=> Triphosphate + Cobamide coenzyme (R01492, EC 2.5.1.17). Catalysed by cob(I)alamin adenosyltransferase: CNQ36_24510; cob(I)alamin adenosyltransferase: cobO.
  Cobinamide => Adenosyl cobinamide. ATP + Cobinamide <=> Triphosphate + Adenosyl cobinamide (R07268, EC 2.5.1.17). Catalysed by cob(I)alamin adenosyltransferase: CNQ36_24510; cob(I)alamin adenosyltransferase: cobO.

Compounds on the reference map, across all species
L-Glutamate; Heme; Glycine; L-Threonine; Cobamide coenzyme; 5-Aminolevulinate; Bilirubin; Biliverdin; Cytochrome c; Cob(II)alamin; Siroheme; Cob(I)alamin; Porphobilinogen; Aquacob(III)alamin; Hydroxymethylbilane; Uroporphyrinogen III; Protoporphyrinogen IX; Hemoglobin; Chlorophyllide; Protoporphyrin; Precorrin 2; Uroporphyrin III; 4,5-Dioxopentanoate; Cyanocobalamin; Protochlorophyllide; L-Glutamyl-tRNA(Glu); Transferrin[Fe(II)]2; Dimethylbenzimidazole; Transferrin[Fe(III)]2; (R)-1-Aminopropan-2-ol; Coproporphyrinogen III; Aminoimidazole ribotide; Magnesium protoporphyrin; (S)-4-Amino-5-oxopentanoate; D-1-Aminopropan-2-ol O-phosphate; Magnesium protoporphyrin monomethyl ester; N1-(5-Phospho-alpha-D-ribosyl)-5,6-dimethylbenzimidazole; Chlorophyll a; Chlorophyll b; Uroporphyrinogen I; Uroporphyrin I; Coproporphyrinogen I; Coproporphyrin I; Coproporphyrin III; Precorrin 3A; Cobyrinate; Cobinamide; alpha-Ribazole; Coenzyme F430; Sirohydrochlorin; Apoferritin; Apotransferrin; Oxyhemoglobin; Myoglobin; Cytochrome a; Catalase; Peroxidase; (3Z)-Phycocyanobilin; Bilirubin beta-diglucuronide; L-Urobilinogen; I-Urobilinogen; D-Urobilinogen; L-Urobilin; Urobilin; D-Urobilin; Pheophytin a; Bacteriopheophytin; (3Z)-Phycoerythrobilin; (3Z)-Phytochromobilin; Precorrin 6Y; Precorrin 6X; Hydrogenobyrinate; Precorrin 3B; Precorrin 4; Precorrin 8X; Precorrin 5; Hydrogenobyrinate a,c diamide; Cob(II)yrinate a,c diamide; Cob(I)yrinate a,c diamide; Adenosyl cobyrinate a,c diamide; Adenosyl cobyrinate hexaamide; Adenosyl cobinamide; Adenosyl cobinamide phosphate; Adenosine-GDP-cobinamide; Bacteriochlorophyll a; Bacteriochlorophyll b; Cobalt-sirohydrochlorin; Cobalt-precorrin 4; Cobalt-precorrin 6; Cobalt-dihydro-precorrin 6; Cobalt-precorrin 8; 15,16-Dihydrobiliverdin; 13(1)-Hydroxy-magnesium-protoporphyrin IX 13-monomethyl ester; 13(1)-Oxo-magnesium-protoporphyrin IX 13-monomethyl ester; Divinylprotochlorophyllide; Divinyl chlorophyllide a; Divinylchlorophyll a; Zn-Bacteriochlorophyll a; L-Threonine O-3-phosphate; Fe2+; Fe3+; Heme A; Heme O; Cobalt-precorrin 5A; Cobalt-precorrin 5B; Cobalt-precorrin 7; 7(1)-Hydroxychlorophyllide a; Chlorophyllide b; Cobalt-factor III; Pheophorbide a; Red chlorophyll catabolite; Pyropheophorbide a; Primary fluorescent chlorophyll catabolite; 7(1)-Hydroxychlorophyll a; 3-Vinylbacteriochlorophyllide a; 3-Hydroxyethylbacteriochlorophyllide a; 3-Hydroxyethylchlorophyllide a; Bacteriochlorophyllide a; Bacteriochlorophyllide b; 8-Ethyl-12-methyl-3-vinylbacteriochlorophyllide d; Bacteriochlorophyllide d; Bacteriochlorophyllide c; Bacteriochlorophyll d; Bacteriochlorophyll c; Ferritin; 5-Oxo-delta-bilirubin; Geranylgeranyl bacteriochlorophyllide a; Fe-coproporphyrin III; 8,12-Diethyl-3-vinylbacteriochlorophyllide d; 12-Ethyl-8-propyl-3-vinylbacteriochlorophyllide d; 12-Ethyl-8-isobutyl-3-vinylbacteriochlorophyllide d; 8-Ethyl-12-methylbacteriochlorophyllide d; 8,12-Diethylbacteriochlorophyllide d; 12-Ethyl-8-propylbacteriochlorophyllide d; 12-Ethyl-8-isobutylbacteriochlorophyllide d; Geranylgeranyl bacteriochlorophyllide b; Nickel-sirohydrochlorin; Nickel-sirohydrochlorin a,c-diamide; 15,17(3)-Seco-F430-17(3)-acid; Bacteriochlorophyllide e; Biliverdin-IX-delta; Biliverdin-IX-beta; 5-Hydroxybenzimidazole; 12,18-Didecarboxysiroheme; Dihydro-heme d1; Heme d1; 5-Methoxybenzimidazole; 5-Methoxy-6-methylbenzimidazole

Modules complete in this genome
  Heme biosynthesis, plants and bacteria, glutamate => heme (M00121)
  Cobalamin biosynthesis, cobyrinate a,c-diamide => cobalamin (M00122)
  Siroheme biosynthesis, glutamyl-tRNA => siroheme (M00846)
  Heme biosynthesis, bacteria, glutamyl-tRNA => coproporphyrin III => heme (M00926)

Related pathways
  Purine metabolism; Alanine, aspartate and glutamate metabolism; Glycine, serine and threonine metabolism; Riboflavin metabolism
